(R)-pantothenate biosynthesis in Mucilaginibacter frigoritolerans

Class: Cofactor biosynthesis. Proteins placed by automatic annotation (unreviewed entries).

Sub-pathway: (R)-pantoate from 3-methyl-2-oxobutanoate
Step 1 of 2: 3-methyl-2-oxobutanoate hydroxymethyltransferase (EC 2.1.2.11). Genes: panB (JN11_00151, A0A562UF57)
  (6R)-5,10-methylene-5,6,7,8-tetrahydrofolate + 3-methyl-2-oxobutanoate + H2O = 2-dehydropantoate + (6S)-5,6,7,8-tetrahydrofolate [RHEA:11824]

Sub-pathway: beta-alanine from L-aspartate
Step 1 of 1: aspartate 1-decarboxylase (EC 4.1.1.11). Genes: panD (JN11_02777, A0A562U2X1)
  L-aspartate + H(+) = beta-alanine + CO2 [RHEA:19497]

Sub-pathway: (R)-pantothenate from (R)-pantoate and beta-alanine
Step 1 of 1: pantoate--beta-alanine ligase (AMP-forming) (EC 6.3.2.1). Genes: panC (JN11_02996, A0A562TZT0)
  (R)-pantoate + beta-alanine + ATP = (R)-pantothenate + AMP + diphosphate + H(+) [RHEA:10912]
